Nicotinate and nicotinamide metabolism in Trichoplax adhaerens
Subsystem of Path2Models BMID000000141392, a genome-scale metabolic model of Trichoplax adhaerens. It holds 17 reactions and 15 genes.
The model assigns no subsystems; reactions are grouped by the KEGG pathway of their KEGG reaction, so a group may be only a fragment of its pathway. Arrows are two-way because the pipeline did not curate directions.

1. Nicotinate-nucleotide:pyrophosphate phosphoribosyltransferase (carboxylating) (MNXR55770_i), EC 2.4.2.19
   2 H(+) + 5-phosphoribosyl diphosphate + quinolinate(2-) <-> diphosphate(3-) + CO(2) + nicotinate beta-D-ribonucleotide  (intracellular)
   Genes: TRIADDRAFT_50087

2. Deamino-NAD+ nucleotidohydrolase (MNXR1659_i), EC 3.6.1.22, 3.6.1.9
   H2O + deamido-NAD(2-) <-> 2 H(+) + AMP + nicotinate beta-D-ribonucleotide  (intracellular)
   Genes: TRIADDRAFT_22466 or TRIADDRAFT_58865

3. Nicotinate D-ribonucleotide phosphohydrolase (MNXR3870_i), EC 3.1.3.5
   nicotinate beta-D-ribonucleotide + H2O <-> beta-D-ribosylnicotinate + phosphate  (intracellular)
   Genes: TRIADDRAFT_31844 or TRIADDRAFT_33290 or TRIADDRAFT_64353

4. Nicotinate D-ribonucleoside:orthophosphate ribosyltransferase (MNXR3856_i), EC 2.4.2.1
   H(+) + nicotinate + alpha-D-ribose 1-phosphate(2-) <-> beta-D-ribosylnicotinate + phosphate  (intracellular)
   Genes: TRIADDRAFT_55525

5. ATP:nicotinamide-nucleotide adenylyltransferase (MNXR3836_i), EC 2.7.7.1, 2.7.7.18
   H(+) + nicotinate beta-D-ribonucleotide + ATP <-> diphosphate(3-) + deamido-NAD(2-)  (intracellular)
   Genes: TRIADDRAFT_28369

6. Deamido-NAD+:L-glutamine amido-ligase (AMP-forming) (MNXR33034_i), EC 6.3.1.5, 6.3.5.1
   H2O + ATP + deamido-NAD(2-) + L-glutamine zwitterion <-> H(+) + diphosphate(3-) + AMP + NAD(+) + L-glutamate  (intracellular)
   Genes: TRIADDRAFT_54321

7. NAD+ phosphohydrolase (MNXR3745_i), EC 3.6.1.22, 3.6.1.9, 6.5.1.2
   H2O + NAD(+) <-> 2 H(+) + AMP + beta-nicotinamide D-ribonucleotide  (intracellular)
   Genes: TRIADDRAFT_22466 or TRIADDRAFT_58865

8. ATP:nicotinamide-nucleotide adenylyltransferase (MNXR3827_i), EC 2.7.7.1, 2.7.7.18
   H(+) + ATP + beta-nicotinamide D-ribonucleotide <-> diphosphate(3-) + NAD(+)  (intracellular)
   Genes: TRIADDRAFT_28369

9. NAD nucleosidase, mitochondrial (MNXR3760_i), EC 3.2.2.5, 3.2.2.6, 3.5.1.-
   H2O + NAD(+) <-> H(+) + nicotinamide + ADP-D-ribose  (intracellular)
   Genes: TRIADDRAFT_19184 or TRIADDRAFT_36890 or TRIADDRAFT_51409

10. NADP+ glycohydrolase (MNXR55745_i), EC 3.2.2.5, 3.2.2.6
   H2O + NADP(+) <-> H(+) + nicotinamide + ADP-ribose 2'-phosphate  (intracellular)
   Genes: TRIADDRAFT_19184 or TRIADDRAFT_36890 or TRIADDRAFT_51409

11. N-Ribosylnicotinamide:orthophosphate ribosyltransferase (MNXR4360_i), EC 2.4.2.1
   H(+) + nicotinamide + alpha-D-ribose 1-phosphate(2-) <-> beta-nicotinamide D-riboside + phosphate  (intracellular)
   Genes: TRIADDRAFT_55525

12. Nicotinamide ribonucleotide phosphohydrolase (MNXR15016_i), EC 3.1.3.5
   H2O + beta-nicotinamide D-ribonucleotide <-> beta-nicotinamide D-riboside + phosphate  (intracellular)
   Genes: TRIADDRAFT_31844 or TRIADDRAFT_33290 or TRIADDRAFT_64353

13. nicotinamide-D-ribonucleotide:diphosphate phospho-alpha-D-ribosyltransferase (MNXR55769_i), EC 2.4.2.12
   H(+) + nicotinamide + 5-phosphoribosyl diphosphate <-> diphosphate(3-) + beta-nicotinamide D-ribonucleotide  (intracellular)
   Genes: TRIADDRAFT_20412

14. Nicotinate D-ribonucleotide:diphosphate phosphoribosyltransferase (MNXR55749_i), EC 2.4.2.11
   H(+) + nicotinate + 5-phosphoribosyl diphosphate <-> diphosphate(3-) + nicotinate beta-D-ribonucleotide  (intracellular)
   Genes: TRIADDRAFT_51006

15. deamido-NAD+:ammonia ligase (AMP-forming) (MNXR3769_i), EC 6.3.1.5, 6.3.5.1
   H(+) + diphosphate(3-) + AMP + NAD(+) <-> NH4(+) + ATP + deamido-NAD(2-)  (intracellular)
   Genes: TRIADDRAFT_54321

16. ATP:NAD+ 2'-phosphotransferase (MNXR3759_i), EC 2.7.1.23
   H(+) + NADP(+) + ADP <-> ATP + NAD(+)  (intracellular)
   Genes: TRIADDRAFT_26765

17. NADPH:NAD+ oxidoreductase (MNXR3771_i), EC 1.6.1.1, 1.6.1.2
   NADPH + NAD(+) <-> NADH(2-) + NADP(+)  (intracellular)
   Genes: TRIADDRAFT_26765